One carbon pool by folate - Lactococcus formosensis
KEGG pathway lfo00670
Organism: Lactococcus formosensis (Prokaryotes > Bacteria > Bacilli > Lactococcus)
The steps and any description are KEGG's general ones. This genome's genes are matched to them by orthology.
Only part of this genome's gene assignments is listed here.
Class: Metabolism > Metabolism of cofactors and vitamins

[C1-unit interconversion, prokaryotes (module M00140, complete in this genome)]
1. Tetrahydrofolate <=> 5,10-Methylenetetrahydrofolate. 5,10-Methylenetetrahydrofolate + Glycine + H2O <=> Tetrahydrofolate + L-Serine (R00945, EC 2.1.2.1). Catalysed by glycine hydroxymethyltransferase: LMK00_08995.
2. 5,10-Methylenetetrahydrofolate <=> 5,10-Methenyltetrahydrofolate. 5,10-Methylenetetrahydrofolate + NADP+ <=> 5,10-Methenyltetrahydrofolate + NADPH (R01220, EC 1.5.1.5). Catalysed by methylenetetrahydrofolate dehydrogenase (NADP+) / methenyltetrahydrofolate cyclohydrolase: LMK00_02820.
3. 5,10-Methenyltetrahydrofolate <=> 10-Formyltetrahydrofolate. 5,10-Methenyltetrahydrofolate + H2O <=> 10-Formyltetrahydrofolate + H+ (R01655, EC 3.5.4.9). Catalysed by methylenetetrahydrofolate dehydrogenase (NADP+) / methenyltetrahydrofolate cyclohydrolase: LMK00_02820.
4. 10-Formyltetrahydrofolate <=> Tetrahydrofolate. Tetrahydrofolate + Formate + ATP <=> ADP + Orthophosphate + 10-Formyltetrahydrofolate (R00943, EC 6.3.4.3). Catalysed by formate--tetrahydrofolate ligase: LMK00_03615.

[Further reactions]
- L-Methionine => S-Adenosyl-L-methionine. Orthophosphate + Diphosphate + S-Adenosyl-L-methionine <=> ATP + L-Methionine + H2O (R00177, EC 2.5.1.6). Catalysed by S-adenosylmethionine synthetase: metK (LMK00_09625).
- 5,10-Methylenetetrahydrofolate <=> Dihydrofolate. dUMP + 5,10-Methylenetetrahydrofolate <=> Dihydrofolate + dTMP (R02101, EC 2.1.1.45). Catalysed by thymidylate synthase: LMK00_07200.
- Dihydrofolate <=> Tetrahydrofolate. Tetrahydrofolate + NAD+ <=> Dihydrofolate + NADH + H+ (R00936, EC 1.5.1.3). Catalysed by dihydrofolate reductase: LMK00_05300.
- Dihydrofolate <=> Tetrahydrofolate. Tetrahydrofolate + NADP+ <=> Dihydrofolate + NADPH + H+ (R00939, EC 1.5.1.3). Catalysed by dihydrofolate reductase: LMK00_05300.
- Folinic acid => 5,10-Methenyltetrahydrofolate. ATP + Folinic acid + H+ <=> ADP + Orthophosphate + 5,10-Methenyltetrahydrofolate (R02301, EC 6.3.3.2). Catalysed by 5-formyltetrahydrofolate cyclo-ligase: LMK00_00405.
- 5,10-Methenyltetrahydrofolate => Tetrahydrofolate. 5'-Phosphoribosylglycinamide + 5,10-Methenyltetrahydrofolate + H2O <=> 5'-Phosphoribosyl-N-formylglycinamide + Tetrahydrofolate (R04326, EC 2.1.2.2). Catalysed by phosphoribosylglycinamide formyltransferase 1: purN (LMK00_07155).
- 10-Formyltetrahydrofolate <=> Tetrahydrofolate. 10-Formyltetrahydrofolate + 5'-Phosphoribosylglycinamide <=> Tetrahydrofolate + 5'-Phosphoribosyl-N-formylglycinamide (R04325, EC 2.1.2.2). Catalysed by phosphoribosylglycinamide formyltransferase 1: purN.
- 10-Formyltetrahydrofolate <=> Tetrahydrofolate. 10-Formyltetrahydrofolate + 1-(5'-Phosphoribosyl)-5-amino-4-imidazolecarboxamide <=> Tetrahydrofolate + 1-(5'-Phosphoribosyl)-5-formamido-4-imidazolecarboxamide (R04560, EC 2.1.2.3). Catalysed by phosphoribosylaminoimidazolecarboxamide formyltransferase / IMP cyclohydrolase: purH (LMK00_07150).
- Folate => Tetrahydrofolate. Tetrahydrofolate + 2 NAD+ <=> Folate + 2 NADH + 2 H+ (R00937, EC 1.5.1.3). Catalysed by dihydrofolate reductase: LMK00_05300.
- Folate => Tetrahydrofolate. Tetrahydrofolate + 2 NADP+ <=> Folate + 2 NADPH + 2 H+ (R00940, EC 1.5.1.3). Catalysed by dihydrofolate reductase: LMK00_05300.
- Folate <=> Dihydrofolate. Dihydrofolate + NAD+ <=> Folate + NADH + H+ (R02235, EC 1.5.1.3). Catalysed by dihydrofolate reductase: LMK00_05300.
- Folate <=> Dihydrofolate. Dihydrofolate + NADP+ <=> Folate + NADPH + H+ (R02236, EC 1.5.1.3). Catalysed by dihydrofolate reductase: LMK00_05300.

[Other genes on the map]
- lpdA (LMK00_00135): dihydrolipoyl dehydrogenase [K00382; EC 1.8.1.4]

[Modules complete in this genome]
- Tetrahydrofolate biosynthesis, GTP => THF (M00126)
- C1-unit interconversion, prokaryotes (M00140)
